Organism: Stachybotrys chlorohalonatus IBT 40285. Proteins placed by automatic annotation (unreviewed entries).

Sub-pathway: D-glucuronate from myo-inositol
Step 1 of 1: inositol oxygenase (EC 1.13.99.1). Genes: S40285_08791 (A0A084QQF9)
  myo-inositol + O2 = D-glucuronate + H2O + H(+) [RHEA:23696]

Pathway: myo-inositol degradation into D-glucuronate (polyol metabolism) in Stachybotrys chlorohalonatus IBT 40285.
